KBase model GCF_000312705.1: D-Glutamine and D-glutamate metabolism
Organism: Anabaena sp. 90
3 reactions and 3 genes.
The model file names no subsystems; reactions are grouped by the subsystem or pathway that their identifiers have in BiGG, VMH, KEGG or MetaCyc, so a group may be only a fragment of its pathway.

1. UDP-N-acetylmuramate:L-alanine ligase (ADP-forming) (rxn02286_c0), EC 6.3.2.8
   ATP + L-Alanine + UDP-MurNAc → ADP + Phosphate + H+ + UDP-N-acetylmuramoyl-L-alanine  (cytosol)
   Genes: ANA_RS12245

2. UDP-N-acetylmuramoyl-L-alanine:D-glutamate ligase(ADP-forming) (rxn02008_c0), EC 6.3.2.9
   ATP + D-Glutamate + UDP-N-acetylmuramoyl-L-alanine → ADP + Phosphate + H+ + UDP-N-acetylmuramoyl-L-alanyl-D-glutamate  (cytosol)
   Genes: ANA_RS12300

3. glutamate racemase (rxn00193_c0), EC 5.1.1.3
   L-Glutamate ⇌ D-Glutamate  (cytosol)
   Genes: ANA_RS13790